Exchange/demand reaction in Streptococcus thermophilus ND03
Subsystem of AGORA2 Streptococcus thermophilus ND03, a genome-scale metabolic model of Streptococcus thermophilus ND03, version 2.01. It holds 136 reactions and 123 genes.

1. Demand for ATP, Cytosolic
   ATP + H2O => ADP + H+ + phosphate  (cytosol)
   MetaNetX MNXR892

2. DNA replication
   => DNA replication  (cytosol)
   Genes: (WP_011680910.1 or STND_RS07195 or H0506_RS06890 [WP_024703964.1] or gyrB [WP_011226366.1]) and (STND_RS07045 or WP_014608574.1 or WP_011681035.1 or WP_002951871.1) and STND_RS03650 and (STND_RS00005 or dnaA [WP_002948584.1]) and unknown gene and (STND_RS06120 or WP_011227324.1) and STND_RS06205 and (WP_014608256.1 or STND_RS04410) and STND_RS03050 and STND_RS05715 and STND_RS04750 and STND_RS05665 and STND_RS01435 and (H0506_RS07990 [WP_002951905.1] or STND_RS08295 or WP_014608736.1) and STND_RS03055 and (STND_RS01440 or scpB [WP_011225441.1]) and STND_RS00010 and STND_RS05515 and STND_RS01695 and STND_RS07365 and STND_RS02570 and unknown gene and STND_RS06765

3. Protein biosynthesis
   => Protein biosynthesis  (cytosol)
   Genes: STND_RS02785 and STND_RS05285 and STND_RS03770 and unknown gene and STND_RS00055 and STND_RS09250 and STND_RS01240 and STND_RS05555 and STND_RS07720 and STND_RS05280 and STND_RS08300 and STND_RS09425 and STND_RS03545 and STND_RS09210 and STND_RS02235 and STND_RS02375 and unknown gene and STND_RS02640 and STND_RS02960 and STND_RS09420 and STND_RS09615 and STND_RS09255 and STND_RS09165 and STND_RS09180 and STND_RS09140 and (STND_RS06200 or STND_RS06195) and STND_RS08620 and STND_RS09175 and STND_RS07730 and STND_RS09185 and STND_RS09230 and STND_RS02240 and STND_RS00555 and STND_RS09510 and STND_RS08590 and STND_RS04115 and (STND_RS06760 or WP_014608534.1) and STND_RS09220 and STND_RS00960 and STND_RS09260 and STND_RS09345 and STND_RS00605 and STND_RS08290 and STND_RS09200 and STND_RS01730 and STND_RS08630 and STND_RS09160 and STND_RS00650 and STND_RS07725 and STND_RS09135 and STND_RS09235 and STND_RS09240 and STND_RS09190 and STND_RS07330 and STND_RS09525 and STND_RS09195 and STND_RS03750 and STND_RS09215 and STND_RS04040 and STND_RS02780 and STND_RS00655 and STND_RS09395 and STND_RS09205 and STND_RS09125 and STND_RS06185 and STND_RS02645 and STND_RS02505 and STND_RS02410 and STND_RS08475 and STND_RS00320 and STND_RS08480 and STND_RS08890 and STND_RS09245 and STND_RS09225 and STND_RS07055 and STND_RS09170 and STND_RS09405

4. RNA transcription
   => RNA transcription  (cytosol)
   Genes: (STND_RS07040 or WP_011227440.1) and STND_RS09130 and (WP_011681662.1 or STND_RS08605) and STND_RS08880 and STND_RS08875 and STND_RS01790 and unknown genes and STND_RS02265 and STND_RS05405 and STND_RS05400 and STND_RS06710 and STND_RS06210

Boundary reactions, cytosol, leaves the system: 4-Hydroxy-benzyl alcohol; 5-deoxyribose; 5-Methylthio-D-ribose; glycolaldehyde; Hydroquinone; Sodium; teichuronic acid (GlcA + GalNac, 45 repeating unit).

Boundary reactions, cytosol, both ways: 4,5-dihydroxy-2,3-pentanedione; Produced biomass; Peptidoglycan polymer (n-1 subunits).

Boundary reactions, extracellular space, both ways: meso-2,6-Diaminoheptanedioate; 4-Aminobutanoate; 4-Aminobenzoate; 5-Methyltetrahydrofolate; 7-Aminoclonazepam; chenodeoxycholate; Acetate; Acetaldehyde; N-acetyl-D-glucosamine; (R)-Acetoin; Adenine; Adenosylcobalamin; L-alanyl-L-aspartate; L-alanyl-L-glutamine; L-alanyl-L-glutamate; L-alanylglycine; L-alanyl-L-histidine; L-alanyl-L-leucine; L-alanyl-L-threonine; 7-Amino Nitrozepam; Arbutin; Biotin; benzoate; Benzamide; calcium(2+); Cadmium; cellobiose; L-cysteinylglycine; Chloramphenicol; Cholate; Chloride; Carbon dioxide; Co2+; Cu2+; L-cysteine; Clonazepam; deoxycholic acid; Gemcitabine; 2,2-Difluorodeoxyuridine; glycochenodeoxycholate; Ethanol; Fe2+; Fe3+; Folate; Formate; D-Fructose; D-Galactose; galactitol; D-Glucosamine; glycocholate; D-glucose; L-glutamine; L-glutamate; Glycine; Glycyl-L-asparagine; Glycyl-L-aspartate; glycine betaine; Gly-Cys; Glycyl-L-glutamine; Glycyl-L-glutamate; Glycylleucine; Glycyl-L-methionine; Glycylphenylalanine; Glycylproline; Glycyl-L-tyrosine; proton; Water; Hydrogen sulfide; Hg2+; L-histidine; L-isoleucine; potassium; L-lactate; Lactulose; Lactose; L-leucine; L-lysine; Maltose; D-Mannose; D-Methionine; L-methionine; L-methionyl-L-alanine; L-methionine-R-sulfoxide; L-Methionine Sulfoxide; magnesium; Mn2+; D-Mannitol; Menaquinone 7; Sodium; Nicotinate; Nitrosochloramphenicol; Ammonium; Nitrazepam, Benzalin, Neozepam; O2; Lead; Protoheme; hydrogenphosphate; (R)-Pantothenate; L-proline; Putrescine; Pyridoxamine; Pyridoxal; Pyridoxine; Riboflavin; Salicin; D-glucitol; sulfate; Spermidine; Succinate; Sucrose; Taurine; taurocholate; taurochenodeoxycholate; Taurodeoxycholic acid; 5,6,7,8-Tetrahydrofolate; Thiamin; Trehalose; uracil; Urea; L-valine; Xanthine; Zinc.